Organism: Iodobacter ciconiae. Proteins placed by automatic annotation (unreviewed entries).

Sub-pathway: UDP from UMP (UMPK route)
Step 1 of 1: UMP kinase (EC 2.7.4.22). Genes: pyrH (EJO50_06335, A0A3S8ZRK6)
  UMP + ATP = UDP + ADP [RHEA:24400]

Sub-pathway: CTP from UDP
Step 2 of 2: CTP synthase (glutamine hydrolyzing) (EC 6.3.4.2). Genes: pyrG (EJO50_06805, A0A3S8ZRV6)
  UTP + L-glutamine + ATP + H2O = CTP + L-glutamate + ADP + phosphate + 2 H(+) [RHEA:26426]
  L-glutamine + H2O = L-glutamate + NH4(+) [RHEA:15889]
  UTP + NH4(+) + ATP = CTP + ADP + phosphate + 2 H(+) [RHEA:16597]

Pathway: CTP biosynthesis via de novo pathway (pyrimidine metabolism) in Iodobacter ciconiae.
